# Proteasome - Scomber japonicus (chub mackerel)
KEGG pathway sjo03050
Organism: Scomber japonicus (chub mackerel) (Eukaryotes > Animals > Fishes > other Teleostei)
Derived from the reference map by orthology, which does not show that the pathway is active here.
Class: Genetic Information Processing > Folding, sorting and degradation

[Genes]
- psma1 (128358489): proteasome subunit alpha type-1 [K02725; EC 3.4.25.1]
- psma2a (128366242): proteasome subunit alpha type-2 [K02726; EC 3.4.25.1]
- psma3 (128375604): proteasome subunit alpha type-3 [K02727; EC 3.4.25.1]
- 128355757: proteasome subunit alpha type-4 [K02728; EC 3.4.25.1]
- psma4 (128358514): proteasome subunit alpha type-4 [K02728; EC 3.4.25.1]
- psma5 (128356219): proteasome subunit alpha type-5 [K02729; EC 3.4.25.1]
- psma6l (128360273): proteasome 20S subunit alpha 6, like [K02730; EC 3.4.25.1]
- psma6a (128375184): proteasome subunit alpha type-6a [K02730; EC 3.4.25.1]
- 128376731: proteasome subunit alpha type-6 [K02730; EC 3.4.25.1]
- psma8 (128369024): proteasome subunit alpha-type 8 [K02731; EC 3.4.25.1]
- psmb1 (128380253): proteasome subunit beta type-1 [K02732; EC 3.4.25.1]
- psmb2 (128373740): proteasome subunit beta type-2 [K02734; EC 3.4.25.1]
- psmb3 (128368752): proteasome subunit beta type-3 [K02735; EC 3.4.25.1]
- 128374464: proteasome subunit beta type-4-like [K02736; EC 3.4.25.1]
- 128374516: proteasome subunit beta type-4-like [K02736; EC 3.4.25.1]
- psmb5 (128368968): proteasome subunit beta type-5 [K02737; EC 3.4.25.1]
- psmb12 (128374440): proteasome 20S subunit beta 12 [K02738; EC 3.4.25.1]
- psmb6 (128383688): proteasome subunit beta type-6 [K02738; EC 3.4.25.1]
- psmb13a (128374437): proteasome 20S subunit beta 13a [K02739; EC 3.4.25.1]
- psmb10 (128374700): proteasome subunit beta type-10 [K02739; EC 3.4.25.1]
- psmb7 (128379739): proteasome subunit beta type-7 [K02739; EC 3.4.25.1]
- psmb8a (128374436): proteasome subunit beta type-8 [K02740; EC 3.4.25.1]
- psmb9a (128374441): proteasome subunit beta type-9 [K02741; EC 3.4.25.1]
- psmd2 (128360475): 26S proteasome regulatory subunit N1 [K03028]
- psmd14 (128355823): 26S proteasome non-ATPase regulatory subunit 14 [K03030]
- psmd8 (128360520): 26S proteasome regulatory subunit N12 [K03031]
- psmd1 (128361430): 26S proteasome regulatory subunit N2 [K03032]
- psmd3 (128378551): 26S proteasome regulatory subunit N3 [K03033]
- psmd12 (128379212): 26S proteasome regulatory subunit N5 [K03035]
- 128379055: 26S proteasome regulatory subunit N6 [K03036]
- psmd11b (128381447): 26S proteasome regulatory subunit N6 [K03036]
- psmd6 (128355147): 26S proteasome regulatory subunit N7 [K03037]
- psmd7 (128358486): 26S proteasome regulatory subunit N8 [K03038]
- psmd13 (128354959): 26S proteasome regulatory subunit N9 [K03039]
- psmc2 (128385288): 26S proteasome regulatory subunit T1 [K03061]
- psmc1b (128376929): 26S proteasome regulatory subunit T2 [K03062]
- psmc4 (128366362): 26S proteasome regulatory subunit T3 [K03063]
- psmc6 (128377144): 26S proteasome regulatory subunit T4 [K03064]
- psmc3 (128381340): 26S proteasome regulatory subunit T5 [K03065]
- psmc5 (128381726): 26S proteasome regulatory subunit T6 [K03066]
- adrm1 (128356772): 26S proteasome regulatory subunit N13 [K06691]
- 128357389: 26S proteasome regulatory subunit N13 [K06691]
- psmd9 (128364739): 26S proteasome regulatory subunit N4 [K06693]
- psme1 (128382232): proteasome activator subunit 1 (PA28 alpha) [K06696]
- psme2 (128382282): proteasome activator subunit 2 (PA28 beta) [K06697]
- 128378537: proteasome activator subunit 3 (PA28 gamma) [K06698]
- psme3 (128381241): proteasome activator subunit 3 (PA28 gamma) [K06698]
- psme4a (128372678): proteasome activator subunit 4 [K06699]
- psme4b (128380910): proteasome activator subunit 4 [K06699]
- psmf1 (128356231): proteasome inhibitor subunit 1 (PI31) [K06700]
- 128377156: 26S proteasome complex subunit SEM1 [K10881]
- psmb11b (128361788): proteasome subunit beta type-11b [K11598; EC 3.4.25.1]
- psmb11a (128369568): proteasome subunit beta type-11a [K11598; EC 3.4.25.1]
- pomp (128382428): proteasome maturation protein [K11599]
